One subsystem of AGORA2 Lachnospiraceae nov ERR1022303, a genome-scale metabolic model of Lachnospiraceae nov ERR1022303, version 2.01: 8 reactions and 5 genes.
Reactions are grouped by the subsystem they have in other AGORA2 strains.

- Citrate + CoA + H+ <-> Acetyl-CoA + H2O + Oxaloacetate in the cytoplasm. Oxaloacetate synthase, reversible (EC 2.3.3.1, 2.3.3.3, 4.1.3.7), encoded by ERR1022303.contigs.RAST.CDS.1839.
- ATP + Oxaloacetate <-> ADP + CO2 + Phosphoenolpyruvate in the cytoplasm. phosphoenolpyruvate carboxykinase (EC 4.1.1.49), encoded by ERR1022303.contigs.RAST.CDS.251.
- Fumarate + Menaquinol 8 -> Menaquinone 8 + Succinate in the cytoplasm. fumarate reductase (EC 1.3.99.1), encoded by unknown genes and ERR1022303.contigs.RAST.CDS.867 and unknown genes.
- FAD + Succinate <-> FADH2 + Fumarate in the cytoplasm. succinate dehydrogenase (EC 1.3.5.2), encoded by ERR1022303.contigs.RAST.CDS.867.
- 2-Demethylmenaquinol 8 + Fumarate -> 2-Demethylmenaquinone 8 + Succinate in the cytoplasm. fumarate reductase (EC 1.3.99.1), encoded by unknown genes and ERR1022303.contigs.RAST.CDS.867 and unknown genes.
- Ubiquinone-8 + Succinate -> Fumarate + Ubiquinol-8 in the cytoplasm. succinate dehydrogenase (irreversible) (EC 1.3.5.2), encoded by unknown genes and ERR1022303.contigs.RAST.CDS.867 and unknown genes.
- Fumarate + Ubiquinol-8 -> Ubiquinone-8 + Succinate in the cytoplasm. fumarate reductase (EC 1.3.99.1), no gene assigned.
- Fumarate + H2O <-> L-malate in the cytoplasm. Fumarase (EC 4.2.1.2), encoded by ERR1022303.contigs.RAST.CDS.209 or ERR1022303.contigs.RAST.CDS.208.

Subsystem: Citric acid cycle